Phytyl-PP biosynthesis

Organism: Brachypodium distachyon
Source: Plant Reactome R-BDI-1119602; GO: phytyl diphosphate biosynthetic process (GO:0033521)

Inferred computationally, by protein orthology, from the curated rice pathway; names of forms and residue numbers follow that pathway's proteins.

Part of: Secondary metabolism

Steps in order:

1. geranylgeranyl diphosphate+NADPH->dihydrogeranylgeranyl-PP+NADP+
Inputs: geranylgeranyl diphosphate + NADPH
Outputs: dihydrogeranylgeranyl-PP + NADP+
Location: plastid stroma
Enzyme or catalyst: LOC100836154, oxidoreductase activity, acting on the CH-CH group of donors, NAD or NADP as acceptor (EC 1.3.1)
Where:
  geranylgeranyl diphosphate = 2-trans,6-trans,10-trans-geranylgeranyl diphosphate
Followed by: step 2

2. dihydrogeranylgeranyl-PP+NADPH->tetrahydrogeranylgeranyl-PP+NADP+
Inputs: NADPH + dihydrogeranylgeranyl-PP
Outputs: tetrahydrogeranylgeranyl-PP + NADP+
Location: plastid stroma
Enzyme or catalyst: LOC100836154, oxidoreductase activity, acting on the CH-CH group of donors, NAD or NADP as acceptor (EC 1.3.1)
Followed by: step 3

3. tetrahydrogeranylgeranyl-PP+NADPH->phytyl-PP+NADP+
Inputs: tetrahydrogeranylgeranyl-PP + NADPH
Outputs: phytyl-PP + NADP+
Location: plastid stroma
Enzyme or catalyst: LOC100836154, oxidoreductase activity, acting on the CH-CH group of donors, NAD or NADP as acceptor (EC 1.3.1)
Where:
  phytyl-PP = (E)-3,7,11,15-tetramethylhexadec-2-en-1-yl diphosphate

Genes (1): LOC100836154